Organism: Zea mays NC358
Source: MaizeGDB_E2P2_NC358 E2P2 pathway table (computationally predicted pathway/genome database)

Steps:
1. GMP + H2O => guanosine + phosphate (EC 3.1.3.5)
   enzyme: 5'-nucleotidase, encoded by Zm00037ab059270, Zm00037ab156150, Zm00037ab220670, Zm00037ab307120, Zm00037ab317740, Zm00037ab337990, Zm00037ab365570
2. H+ + H2O + guanosine => ammonium + xanthosine (EC 3.5.4.15)
   no enzyme is linked to this step in the database
3. xanthosine + H2O => D-ribofuranose + xanthine (EC 3.2.2.1)
   enzyme: purine nucleosidase, encoded by Zm00037ab096170
4. xanthine + NAD+ + H2O <=> urate + NADH + H+ (EC 1.17.1.4)
   enzyme: xanthine dehydrogenase, encoded by Zm00037ab021010

Genes (9): Zm00037ab059270, Zm00037ab156150, Zm00037ab220670, Zm00037ab307120, Zm00037ab317740, Zm00037ab337990, Zm00037ab365570, Zm00037ab096170, Zm00037ab021010

This is the pathway guanosine nucleotides degradation I

Identifier: PWY-6607
Pathway class: Guanosine Nucleotide Degradation
Evidence in the reference record: computational

Summary (from the reference record of this pathway):
General Background The distinction between nucleoside degradation and salvage is not always straight forward. A general rule is that degradation pathways start with the nucleotide forms and convert them to simpler forms, eventually leading to complete mineralization, while salvage pathways start with either the nucleoside or the free base form, and convert those to the nucleotide forms. Nucleotide recycling is achieved by a combination of both types - a nucleotide is partially degraded via a degradation pathway, but the products are shuttled into a salvage pathway rather then towrds complete mineralization. About This Pathway In most plants, purine nucleotides are completely degraded to CO2 and ammonia via the ureides S-allantoin and allantoate. This degradation proceeds via the intermediates xanthine and urate. The initial step of GMP degradation in this pathway is the conversion of GMP to guanosine, which is degraded to xanthine via xanthosine. A different route from guanosine to xanthine is described in pathway guanosine nucleotides degradation II. Studies in tea leaves and cultured Catharanthus roseus cells showed that guanosine deaminase activity was much higher than that of guanine deaminase, indicating that degradation of GMP via the pathway depicted here is likely to be the major route in this plant. However, the guanosine deaminase enzymatic activity has not been reported from other sources. Regardless of the exact steps leading to its formation, xanthine is converted to urate by xanthine dehydrogenase [PMID 14726515], and the latter is converted to S-allantoin as described in urate degradation to allantoin.
